Ligand: CBLN4
Organism: Callithrix jacchus

Receptors in cell-cell communication lists:
1. DCC: listed by ConnectomeDB2025; inferred from the human pair; PMID 24400119
2. NEO1: listed by ConnectomeDB2025; inferred from the human pair; PMID 35544694